Organism: Diaphorina citri. Proteins placed by automatic annotation (unreviewed entries).

Sub-pathway: (R)-mevalonate from acetyl-CoA
Step 2 of 3: hydroxymethylglutaryl-CoA synthase (EC 2.3.3.10). Genes: LOC108254273 (A0A1S3DRV2), LOC103507698 (A0A1S4EA05), LOC103519576 (A0A3Q0JEN3)
  acetoacetyl-CoA + acetyl-CoA + H2O = (3S)-3-hydroxy-3-methylglutaryl-CoA + CoA + H(+) [RHEA:10188]

Pathway: (R)-mevalonate biosynthesis (metabolic intermediate biosynthesis) in Diaphorina citri.
